Regulon: L484_013318 targets
Species: Morus notabilis
Database: PlantRegMap
Method: promoter scan with the factor's binding motif, no further support

Genes with the motif in their promoter (412):
L484_000030, L484_000089, L484_000144, L484_000364, L484_000446, L484_000503, L484_000525, L484_000558, L484_000619, L484_000638, L484_000674, L484_000786, L484_000808, L484_000854, L484_000855, L484_000865, L484_000966, L484_001076, L484_001153, L484_001199, L484_001201, L484_001322, L484_001421, L484_001543, L484_001557,
L484_001575, L484_001672, L484_001677, L484_001678, L484_001731, L484_001772, L484_001846, L484_001900, L484_001913, L484_001922, L484_001945, L484_001988, L484_002099, L484_002156, L484_002240, L484_002265, L484_002300, L484_002324, L484_002525, L484_002649, L484_002710, L484_002773, L484_002901, L484_003014, L484_003020,
L484_003056, L484_003187, L484_003232, L484_003252, L484_003316, L484_003330, L484_003339, L484_003361, L484_003383, L484_003392, L484_003429, L484_003446, L484_003451, L484_003471, L484_003618, L484_003846, L484_003876, L484_003878, L484_003928, L484_003952, L484_004098, L484_004111, L484_004145, L484_004290, L484_004372,
L484_004387, L484_004507, L484_004556, L484_004624, L484_004640, L484_004666, L484_004674, L484_004751, L484_004825, L484_004840, L484_004844, L484_004848, L484_004879, L484_004923, L484_005066, L484_005187, L484_005278, L484_005361, L484_005403, L484_005504, L484_005683, L484_005706, L484_005742, L484_005873, L484_005957,
L484_005980, L484_005983, L484_006067, L484_006152, L484_006445, L484_006547, L484_006551, L484_006566, L484_006620, L484_006627, L484_006641, L484_006698, L484_006789, L484_007124, L484_007218, L484_007219, L484_007227, L484_007261, L484_007302, L484_007388, L484_007599, L484_007795, L484_007851, L484_007917, L484_008087,
L484_008184, L484_008348, L484_008448, L484_008461, L484_008669, L484_008874, L484_008893, L484_008927, L484_009044, L484_009076, L484_009078, L484_009082, L484_009092, L484_009191, L484_009424, L484_009465, L484_009588, L484_009635, L484_009672, L484_009799, L484_010102, L484_010107, L484_010140, L484_010142, L484_010178,
L484_010253, L484_010311, L484_010332, L484_010447, L484_010605, L484_010614, L484_010642, L484_010667, L484_010691, L484_010899, L484_010996, L484_011053, L484_011105, L484_011156, L484_011159, L484_011163, L484_011164, L484_011182, L484_011195, L484_011466, L484_011472, L484_011504, L484_011505, L484_011511, L484_011521,
L484_011564, L484_011652, L484_011661, L484_011745, L484_011797, L484_011801, L484_011802, L484_011841, L484_011874, L484_011916, L484_011935, L484_011942, L484_011985, L484_012467, L484_012588, L484_012800, L484_012906, L484_013016, L484_013392, L484_013400, L484_013414, L484_013466, L484_013516, L484_013598, L484_013735,
L484_013736, L484_013794, L484_013967, L484_014007, L484_014014, L484_014103, L484_014281, L484_014290, L484_014309, L484_014334, L484_014348, L484_014382, L484_014453, L484_014504, L484_014585, L484_014647, L484_014690, L484_014709, L484_014853, L484_014859, L484_014874, L484_014877, L484_014990, L484_015030, L484_015121,
L484_015155, L484_015290, L484_015313, L484_015335, L484_015423, L484_015435, L484_015456, L484_015763, L484_015788, L484_015830, L484_015854, L484_015899, L484_015977, L484_016004, L484_016013, L484_016088, L484_016104, L484_016164, L484_016202, L484_016315, L484_016669, L484_016699, L484_016747, L484_016781, L484_016883,
L484_016925, L484_016960, L484_017082, L484_017174, L484_017339, L484_017352, L484_017694, L484_017723, L484_017835, L484_017909, L484_017994, L484_018088, L484_018091, L484_018133, L484_018153, L484_018175, L484_018190, L484_018209, L484_018290, L484_018309, L484_018327, L484_018443, L484_018480, L484_018509, L484_018526,
L484_018584, L484_018690, L484_018878, L484_019080, L484_019126, L484_019167, L484_019193, L484_019227, L484_019289, L484_019352, L484_019494, L484_019592, L484_019626, L484_019641, L484_019649, L484_019652, L484_019757, L484_019784, L484_019792, L484_019799, L484_019817, L484_019822, L484_019835, L484_019917, L484_019942,
L484_019953, L484_020125, L484_020259, L484_020304, L484_020460, L484_020509, L484_020538, L484_020720, L484_020721, L484_020802, L484_020907, L484_020917, L484_020945, L484_020957, L484_021056, L484_021106, L484_021121, L484_021134, L484_021239, L484_021314, L484_021335, L484_021392, L484_021705, L484_021731, L484_021754,
L484_021814, L484_021905, L484_021960, L484_022004, L484_022077, L484_022083, L484_022108, L484_022146, L484_022213, L484_022249, L484_022311, L484_022509, L484_022523, L484_022658, L484_022777, L484_022787, L484_022980, L484_023091, L484_023230, L484_023400, L484_023546, L484_023561, L484_023658, L484_023659, L484_023766,
L484_023835, L484_023860, L484_023987, L484_024038, L484_024063, L484_024097, L484_024168, L484_024204, L484_024208, L484_024341, L484_024576, L484_024683, L484_024727, L484_024930, L484_025116, L484_025153, L484_025194, L484_025229, L484_025234, L484_025279, L484_025341, L484_025342, L484_025368, L484_025374, L484_025394,
L484_025419, L484_025420, L484_025433, L484_025438, L484_025497, L484_025526, L484_025688, L484_025690, L484_025733, L484_025795, L484_025825, L484_025832, L484_025916, L484_026124, L484_026318, L484_026488, L484_026577, L484_026630, L484_026980, L484_027000, L484_027035, L484_027060, L484_027147, L484_027187, L484_027194,
L484_027198, L484_027208, L484_027266, L484_027275, L484_027546, L484_027607, L484_027658, L484_027910, L484_027953, L484_028049, TMV, Uncharacterized
